D-alanine biosynthesis in Paragemmobacter straminiformis

Class: Amino-acid biosynthesis. Proteins placed by automatic annotation (unreviewed entries).

Sub-pathway: D-alanine from L-alanine
Step 1 of 1: alanine racemase (EC 5.1.1.1). Genes: alr (H7F16_07050, A0A842I6I8)
  L-alanine = D-alanine [RHEA:20249]
